# Chromatin organisation > post-translational histone modification > histone deacetylation > HD1 histone deacetylase family > class-II histone deacetylase

Organism: Medicago truncatula
Source: MapMan bin assignment (PLAZA 5.0)

Genes assigned to this bin (4):
- Medtr2g087270
- Medtr4g109500
- Medtr4g111985
- Medtr8g093800

Identifier: 12.3.2.1.2
Parent bin: Chromatin organisation > post-translational histone modification > histone deacetylation > HD1 histone deacetylase family
